MapMan bin: RNA biosynthesis > RNA polymerase II-dependent transcription > transcription initiation > TFIIh basal transcription factor complex > core module > component TFB4
Species: Micromonas commoda
Database: MapMan bin assignment (PLAZA 5.0)
Identifier: 15.3.3.5.1.6
Parent bin: RNA biosynthesis > RNA polymerase II-dependent transcription > transcription initiation > TFIIh basal transcription factor complex > core module

Genes assigned to this bin (1):
- MCO01G384
